Clusters of the STRING functional association network
Organism: Halopseudomonas pachastrellae

Mixed, incl. Protein of unknown function DUF1329, and Protein of unknown function DUF1302: SFL77077.1, SFL77102.1, SFL77132.1, SFL77163.1, SFL81090.1, SFM05861.1, SFM16252.1, SFM16274.1, SFM16300.1, SFM16319.1, SFM16338.1, SFM16384.1, SFM34667.1, SFM34696.1, SFM34724.1, SFM34752.1, SFM59963.1, SFM60006.1, gpsA, SFM60064.1, SFM60091.1, SFM60120.1, SFM60147.1, SFM60185.1, SFM62125.1, SFM64647.1, SFM64678.1, SFM64712.1, SFM64771.1, SFM64816.1, SFM71399.1, SFM71418.1, SFM84269.1
Mixed, incl. Protein of unknown function DUF1329, and Protein of unknown function DUF1302: SFL77077.1, SFL77102.1, SFL77132.1, SFL77163.1, SFM05861.1, SFM16252.1, SFM16274.1, SFM16300.1, SFM16319.1, SFM16338.1, SFM16384.1, SFM34667.1, SFM34696.1, SFM34724.1, SFM34752.1, SFM62125.1, SFM64647.1, SFM64678.1, SFM64712.1, SFM64771.1, SFM64816.1, SFM71399.1, SFM71418.1, SFM84269.1
Protein of unknown function (DUF1329), and Protein of unknown function (DUF1302): SFM05861.1, SFM34667.1, SFM34696.1, SFM34724.1, SFM34752.1, SFM64647.1, SFM64678.1, SFM64712.1, SFM64771.1, SFM64816.1, SFM71399.1, SFM71418.1, SFM84269.1
Mixed, incl. Sialidase superfamily, and Sterol-sensing domain: SFM05861.1, SFM34667.1, SFM34696.1, SFM34724.1, SFM34752.1, SFM71399.1, SFM71418.1
Mixed, incl. DoxX, and Divalent inorganic cation homeostasis: SFM16252.1, SFM16274.1, SFM16300.1, SFM16319.1, SFM16338.1, SFM62125.1
Mixed, incl. Regulation of signaling, and glycerol-3-phosphate catabolic process: gpsA, SFM60064.1, SFM60091.1, SFM60120.1, SFM60147.1, SFM60185.1
Mixed, incl. Thioesterase-like superfamily, and Glutamine amidotransferase domain containing protein ChyE-like: SFM18549.1, SFM17070.1, SFM17098.1, SFM17123.1, SFM63910.1
Degradation of aromatic compounds, and 2-oxopent-4-enoate hydratase activity: SFL77221.1, SFL77254.1, SFL77281.1, SFL77325.1, SFL77357.1, SFL77384.1, SFL77419.1, SFL77447.1, SFL77474.1, SFL77508.1, SFL77531.1, SFL77556.1, SFL77584.1, SFL77609.1, SFL77636.1
Toluene degradation: SFL77221.1, SFL77254.1, SFL77281.1, SFL77325.1, SFL77357.1, SFL77384.1
Xylene degradation, and 2-oxopent-4-enoate hydratase activity: SFL77508.1, SFL77531.1, SFL77556.1, SFL77584.1, SFL77609.1
Mixed, incl. Biosynthesis of vancomycin group antibiotics, and Endoribonuclease L-PSP: SFM91560.1, SFM91584.1, SFM91606.1, SFM91499.1, SFM91522.1, SFM91540.1
Mostly uncharacterized, incl. Iron ion transmembrane transporter activity, and Tetracyclin repressor-like, C-terminal domain superfamily: SFL73959.1, SFL73985.1, SFL74010.1, SFL74033.1, SFL74057.1, SFL74103.1, SFL74129.1, SFL75200.1, SFL75228.1, SFL76592.1, SFL85025.1, SFL91082.1, rpoS, SFM01480.1, SFM01505.1, SFL98046.1, SFL98073.1, SFL98091.1, SFL98116.1, SFL98149.1, fieF, SFL98194.1, rsmC, SFL98287.1, SFM13644.1, SFM09871.1, SFM25693.1, SFM25719.1, SFM36432.1, SFM36498.1, SFM48626.1, SFM48651.1, SFM48701.1, SFM48774.1, SFM48797.1, SFM48827.1, SFM48853.1, SFM80541.1, SFM80571.1, SFM80602.1, SFM80642.1, SFM88010.1, SFM91841.1, ttcA, SFM91879.1, SFM91901.1, SFM91921.1
Mostly uncharacterized, incl. Yip1 domain, and Arginine metabolism: SFL76592.1, SFL85025.1, rpoS, SFM01480.1, SFM01505.1, SFM13644.1, SFM09871.1, SFM25693.1, SFM25719.1, SFM36432.1, SFM36498.1, SFM48626.1, SFM48651.1, SFM48701.1, SFM48774.1, SFM48797.1, SFM48827.1, SFM48853.1, SFM88010.1, SFM91841.1, ttcA, SFM91879.1, SFM91901.1, SFM91921.1
Mixed, incl. Yip1 domain, and Arginine metabolism: SFL76592.1, rpoS, SFM13644.1, SFM09871.1, SFM48626.1, SFM48651.1, SFM48701.1, SFM48774.1, SFM48797.1, SFM48827.1, SFM48853.1, SFM88010.1, SFM91841.1, ttcA, SFM91879.1, SFM91901.1, SFM91921.1
Arginine metabolism, and Positive regulation of single-species biofilm formation: SFL76592.1, rpoS, SFM48626.1, SFM48651.1, SFM48701.1, SFM88010.1
Mixed, incl. Yip1 domain, and PP-loop family: SFM91841.1, ttcA, SFM91879.1, SFM91901.1, SFM91921.1
LysE type translocator, and Cupin 2, conserved barrel: SFL85025.1, SFM01480.1, SFM01505.1, SFM25693.1, SFM25719.1
Mixed, incl. Iron ion transmembrane transporter activity, and acyl-CoA hydrolase activity: SFL73959.1, SFL73985.1, SFL74010.1, SFL74033.1, SFL74057.1, SFL74103.1, SFL74129.1, SFL75200.1, SFL75228.1, SFL91082.1, SFL98046.1, SFL98073.1, SFL98091.1, SFL98116.1, SFL98149.1, fieF, SFL98194.1, rsmC, SFL98287.1, SFM80541.1, SFM80571.1, SFM80602.1, SFM80642.1
Mixed, incl. Iron ion transmembrane transporter activity, and Acyl-CoA thioesterase: SFL73959.1, SFL73985.1, SFL74010.1, SFL74033.1, SFL74057.1, SFL74103.1, SFL74129.1, SFL75200.1, SFL75228.1, SFL91082.1, SFM80541.1, SFM80571.1, SFM80602.1, SFM80642.1
Mixed, incl. HI0933-like insert domain superfamily, and Outer membrane-bounded periplasmic space: SFL73959.1, SFL73985.1, SFL74010.1, SFL74033.1, SFL74057.1
Iron ion transmembrane transporter activity, and LexA-binding, inner membrane-associated putative hydrolase: SFL75200.1, SFL75228.1, SFM80541.1, SFM80571.1, SFM80602.1, SFM80642.1
Mixed, incl. Response to amino acid, and Acyl-CoA dehydrogenase, conserved site: SFL98046.1, SFL98073.1, SFL98091.1, SFL98116.1, SFL98149.1
Mixed, incl. Inositol monophosphatase-like, and Carbon-oxygen lyase activity, acting on polysaccharides: mltF, SFM06745.1, SFM48386.1, SFM65114.1, SFM73365.1, cysQ, SFM79692.1, SFM79717.1, SFM79736.1, SFM79762.1, SFM79788.1, SFM79811.1, SFM79854.1, SFM93497.1, SFM93522.1, SFM93550.1, selO, SFM96654.1
Inositol monophosphatase-like, and Prokaryotic transglycosylase, active site: mltF, SFM06745.1, SFM48386.1, SFM65114.1, SFM73365.1, cysQ, SFM93497.1, SFM93522.1, SFM93550.1, selO, SFM96654.1
Inositol monophosphatase-like: SFM06745.1, SFM48386.1, SFM65114.1, cysQ, SFM93497.1
Mixed, incl. Heparin binding, and Polysaccharide transport: SFM79736.1, SFM79762.1, SFM79788.1, SFM79811.1, SFM79854.1
Mixed, incl. Iron coordination entity transport, and PepSY-associated TM region: SFL85739.1, SFM07341.1, SFM07359.1, SFM07375.1, SFM07574.1, SFM13542.1, SFM13560.1, SFM13580.1, hmuV, SFM13621.1, SFM19881.1, SFM16922.1, SFM16976.1, SFM16999.1, SFM17023.1, SFM17044.1, SFM25956.1, SFM25983.1, SFM26013.1, SFM26039.1, SFM26067.1, SFM26176.1, SFM30490.1, SFM30546.1, SFM30568.1, SFM30585.1, SFM30612.1, SFM28024.1, SFM28043.1, SFM42005.1, SFM40277.1, SFM49790.1, SFM49815.1, SFM49841.1, SFM49867.1, SFM49892.1, SFM49944.1, SFM82253.1, SFM83589.1, SFM83611.1, SFM83631.1, SFM84049.1, SFM84078.1, SFM84103.1, SFM84129.1
Mixed, incl. Siderophore uptake transmembrane transporter activity, and PepSY-associated TM region: SFL85739.1, SFM07341.1, SFM07359.1, SFM07574.1, SFM19881.1, SFM16922.1, SFM16976.1, SFM16999.1, SFM17023.1, SFM17044.1, SFM25956.1, SFM25983.1, SFM26013.1, SFM26039.1, SFM26067.1, SFM26176.1, SFM30490.1, SFM30546.1, SFM30568.1, SFM30585.1, SFM30612.1, SFM28024.1, SFM28043.1, SFM42005.1, SFM40277.1, SFM82253.1, SFM83589.1, SFM83611.1, SFM83631.1, SFM84049.1, SFM84078.1, SFM84103.1, SFM84129.1
Siderophore uptake transmembrane transporter activity, and RNA polymerase sigma factor 70, region 4 type 2: SFL85739.1, SFM07341.1, SFM07359.1, SFM07574.1, SFM19881.1, SFM16922.1, SFM25956.1, SFM25983.1, SFM26013.1, SFM26039.1, SFM26067.1, SFM26176.1, SFM30490.1, SFM28024.1, SFM28043.1, SFM42005.1, SFM82253.1, SFM83589.1, SFM83611.1, SFM83631.1, SFM84049.1, SFM84078.1, SFM84103.1, SFM84129.1
Siderophore uptake transmembrane transporter activity, and RNA polymerase sigma factor 70, region 4 type 2: SFL85739.1, SFM07341.1, SFM07359.1, SFM07574.1, SFM19881.1, SFM16922.1, SFM26176.1, SFM30490.1, SFM28024.1, SFM28043.1, SFM42005.1, SFM82253.1, SFM83589.1, SFM83611.1, SFM83631.1, SFM84049.1, SFM84078.1, SFM84103.1, SFM84129.1
RNA polymerase sigma factor 70, region 4 type 2, and FecR protein: SFM07341.1, SFM07359.1, SFM16922.1, SFM82253.1, SFM83589.1, SFM83611.1, SFM83631.1, SFM84049.1, SFM84078.1, SFM84103.1, SFM84129.1
RNA polymerase sigma factor 70, region 4 type 2, and FecR protein: SFM07341.1, SFM07359.1, SFM82253.1, SFM83589.1, SFM83611.1, SFM83631.1
Enterobactin transport, and Esterase-like: SFM07574.1, SFM30490.1, SFM28024.1, SFM28043.1, SFM42005.1
Mixed, incl. PepSY-associated TM protein, and Regulation of metal ion transport: SFM25956.1, SFM25983.1, SFM26013.1, SFM26039.1, SFM26067.1
Cell redox homeostasis, and Hydrogen peroxide catabolic process: SFM06469.1, SFM06497.1, fur, SFM12811.1, SFM19799.1, hfq, SFM50056.1, katG, SFM62580.1, SFM62604.1, SFM76512.1, SFM87741.1, SFM87855.1
Mixed, incl. Polysaccharide binding, and Protein of unknown function DUF454: SFM16976.1, SFM16999.1, SFM17023.1, SFM17044.1, SFM40277.1
Mixed, incl. ABC transporter, permease protein, BtuC-like, and Periplasmic binding protein: SFM07375.1, SFM13542.1, SFM13560.1, SFM13580.1, hmuV, SFM13621.1, SFM49790.1, SFM49815.1, SFM49841.1, SFM49867.1, SFM49892.1, SFM49944.1
Peroxiredoxin, C-terminal, and Pyridine nucleotide-disulphide oxidoreductase, class-II, active site: SFM06469.1, SFM06497.1, SFM62580.1, SFM62604.1, SFM87741.1, SFM87855.1
ABC transporter, permease protein, BtuC-like, and Primary amino compound metabolic process: SFM49790.1, SFM49815.1, SFM49841.1, SFM49867.1, SFM49892.1
Mixed, incl. Periplasmic binding protein, and ABC transporter, permease protein, BtuC-like: SFM13542.1, SFM13560.1, SFM13580.1, hmuV, SFM13621.1
